Pathway: Monobactam biosynthesis - Lysinibacter sp. HNR
KEGG pathway lyh00261
Organism: Lysinibacter sp. HNR (Prokaryotes > Bacteria > Actinomycetota > Lysinibacter)
The steps and any description are KEGG's general ones. This genome's genes are matched to them by orthology.
Only part of this genome's gene assignments is listed here.
Class: Metabolism > Biosynthesis of other secondary metabolites

Reactions
L-Aspartate => 4-Phospho-L-aspartate. ATP + L-Aspartate <=> ADP + 4-Phospho-L-aspartate (R00480, EC 2.7.2.4). Catalysed by aspartate kinase: FrondiHNR_11695.
Pyruvate + L-Aspartate 4-semialdehyde => (2S,4S)-4-Hydroxy-2,3,4,5-tetrahydrodipicolinate. L-Aspartate 4-semialdehyde + Pyruvate <=> (2S,4S)-4-Hydroxy-2,3,4,5-tetrahydrodipicolinate + H2O (R10147, EC 4.3.3.7). Catalysed by 4-hydroxy-tetrahydrodipicolinate synthase: dapA (FrondiHNR_04940).
(2S,4S)-4-Hydroxy-2,3,4,5-tetrahydrodipicolinate => 2,3,4,5-Tetrahydrodipicolinate. 2,3,4,5-Tetrahydrodipicolinate + NAD+ + H2O <=> (2S,4S)-4-Hydroxy-2,3,4,5-tetrahydrodipicolinate + NADH + H+ (R04198, EC 1.17.1.8). Catalysed by 4-hydroxy-tetrahydrodipicolinate reductase: dapB (FrondiHNR_04915).
(2S,4S)-4-Hydroxy-2,3,4,5-tetrahydrodipicolinate => 2,3,4,5-Tetrahydrodipicolinate. 2,3,4,5-Tetrahydrodipicolinate + NADP+ + H2O <=> (2S,4S)-4-Hydroxy-2,3,4,5-tetrahydrodipicolinate + NADPH + H+ (R04199, EC 1.17.1.8). Catalysed by 4-hydroxy-tetrahydrodipicolinate reductase: dapB.

Other genes on the map
FrondiHNR_11690: aspartate-semialdehyde dehydrogenase [K00133; EC 1.2.1.11]
